RNA processing > organelle machinery > RNA modification > C-to-U RNA editing > PPR-type RNA editing factor activities > RNA editing factor (MEF18)
Cucumis sativus L., MapMan bin assignment (PLAZA 5.0)

Identifier: 16.11.3.3.4.13
Parent bin: RNA processing > organelle machinery > RNA modification > C-to-U RNA editing > PPR-type RNA editing factor activities

Genes assigned to this bin (1):
- CsaV3_6G018530
